# Cellular respiration > oxidative phosphorylation > cytochrome c reductase complex > component cytochrome b

Organism: Trifolium pratense
Source: MapMan bin assignment (PLAZA 5.0)

Genes assigned to this bin (1):
- TPR.G36555

Identifier: 2.4.3.1
Parent bin: Cellular respiration > oxidative phosphorylation > cytochrome c reductase complex
